UMP biosynthesis via de novo pathway in Candidatus Nitrosotenuis uzonensis

Class: Pyrimidine metabolism. Proteins placed by automatic annotation (unreviewed entries).

Sub-pathway: (S)-dihydroorotate from bicarbonate
Step 1 of 3: carbamoyl-phosphate synthase (glutamine-hydrolyzing) (EC 6.3.5.5); glutaminase (EC 3.5.1.2). Genes: pyrAA (NITUZ_40015, V6ATE0)
  hydrogencarbonate + L-glutamine + 2 ATP + H2O = carbamoyl phosphate + L-glutamate + 2 ADP + phosphate + 2 H(+) [RHEA:18633]
  L-glutamine + H2O = L-glutamate + NH4(+) [RHEA:15889]
Step 2 of 3: aspartate carbamoyltransferase (EC 2.1.3.2). Genes: pyrB (NITUZ_60277, V6AVZ1)
  carbamoyl phosphate + L-aspartate = N-carbamoyl-L-aspartate + phosphate + H(+) [RHEA:20013]

Sub-pathway: UMP from orotate
Step 1 of 2: orotate phosphoribosyltransferase (EC 2.4.2.10). Genes: pyrE (NITUZ_40401, V6AUP7)
  orotidine 5'-phosphate + diphosphate = orotate + 5-phospho-alpha-D-ribose 1-diphosphate [RHEA:10380]
Step 2 of 2: orotidine-5'-phosphate decarboxylase (EC 4.1.1.23). Genes: NITUZ_40285 (V6AU50)
  orotidine 5'-phosphate + H(+) = UMP + CO2 [RHEA:11596]

Not placed at a step:
Member. Genes: pyrD (NITUZ_40256, V6AU69)
  (S)-dihydroorotate + A = orotate + AH2 [RHEA:18073]
Other members. Genes: pyrK (NITUZ_40255, V6AU29)
